Pathway: RNA degradation - Vitis vinifera (wine grape)
KEGG pathway vvi03018
Organism: Vitis vinifera (wine grape) (Eukaryotes > Plants > Eudicots > Grape family)
The steps and any description are KEGG's general ones. This genome's genes are matched to them by orthology.
Class: Genetic Information Processing > Folding, sorting and degradation

The correct processing, quality control and turnover of cellular RNA molecules are critical to many aspects in the expression of genetic information. In eukaryotes, two major pathways of mRNA decay exist and both pathways are initiated by poly(A) shortening of the mRNA. In the 5' to 3' pathway, this is followed by decapping which then permits the 5' to 3' exonucleolytic degradation of transcripts. In the 3' to 5' pathway, the exosome, a large multisubunit complex, plays a key role. The exosome exists in archaeal cells, too. In bacteria, endoribonuclease E, a key enzyme involved in RNA decay and processing, organizes a protein complex called degradosome. RNase E or R interacts with the phosphate-dependent exoribonuclease polynucleotide phosphorylase, DEAD-box helicases, and additional factors in the RNA-degrading complex.

## Interactions and regulation (reference wiring, genes placed by orthology)
100241923 [PABPC] group (100241923 [PABPC], 100255846 [PABPC], 100256670 [PABPC], 100262903 [PABPC], 100263065 [PABPC], 100267544 [PABPC]) activates 100244870 [CNOT7_8] group (100244870 [CNOT7_8], 100248407 [CNOT7_8], 100249306 [CNOT7_8], 100250028 [CNOT7_8], 100253485 [CNOT7_8], 100255985 [CNOT7_8], 100267180 [CNOT7_8]).

## Genes
100263947: uncharacterized protein LOC100263947 [K07573]
100244305: exosome complex component RRP4 homolog [K03679]
100241656: uncharacterized protein LOC100241656 [K03681]
100253817: uncharacterized protein LOC100253817 [K12586]
100251840: exosome complex component RRP41-like [K12587]
100261229: uncharacterized protein LOC100261229 [K12589]
100265488: exosome complex component RRP41 homolog [K11600]
100262803: exosome complex exonuclease RRP46 homolog [K12590]
100265860: exosome complex component RRP45A isoform X1 [K03678]
100267912: exosome complex exonuclease RRP44 homolog A [K12585; EC 3.1.13.-]
100265580: protein RRP6-like 2 [K12591; EC 3.1.13.-]
100243947: uncharacterized protein LOC100243947 [K12592]
100267367: uncharacterized protein LOC100267367 isoform X2 [K12593]
100259006: uncharacterized protein LOC100259006 [K03514; EC 2.7.7.19]
100246661: DExH-box ATP-dependent RNA helicase DExH10 isoform X1 [K12598; EC 5.6.2.6]
100258243: DExH-box ATP-dependent RNA helicase DExH9 isoform X1 [K12598; EC 5.6.2.6]
100253599: DExH-box ATP-dependent RNA helicase DExH11 [K12599; EC 5.6.2.6]
100259801: tetratricopeptide repeat protein SKI3 isoform X2 [K12600]
100257752: WD repeat-containing protein VIP3 [K12602]
100256249: carbon catabolite repressor protein 4 homolog 4 isoform X1 [K12603; EC 3.1.13.4]
100265801: carbon catabolite repressor protein 4 homolog 1 [K12603; EC 3.1.13.4]
100267801: carbon catabolite repressor protein 4 homolog 1 isoform X1 [K12603; EC 3.1.13.4]
100256945: uncharacterized protein LOC100256945 isoform X5 [K12604]
100261590: uncharacterized protein LOC100261590 [K12604]
100248449: probable NOT transcription complex subunit VIP2 isoform X1 [K12605]
100263354: probable NOT transcription complex subunit VIP2 isoform X1 [K12605]
100253711: uncharacterized protein LOC100253711 isoform X2 [K12580]
100267264: general negative regulator of transcription subunit 4 [K10643; EC 2.3.2.27]
100244870: probable CCR4-associated factor 1 homolog 11 [K12581]
100248407: probable CCR4-associated factor 1 homolog 7 [K12581]
100249306: probable CCR4-associated factor 1 homolog 9 [K12581]
100250028: probable CCR4-associated factor 1 homolog 7 [K12581]
100253485: probable CCR4-associated factor 1 homolog 9 [K12581]
100255985: probable CCR4-associated factor 1 homolog 7 [K12581]
100267180: probable CCR4-associated factor 1 homolog 11 [K12581]
100265941: uncharacterized protein LOC100265941 isoform X1 [K12606]
100267046: uncharacterized protein LOC100267046 [K12606]
104880715: uncharacterized protein LOC104880715 [K12606]
100252496: uncharacterized protein LOC100252496 [K12607]
100259555: ABC transporter I family member 20 isoform X1 [K12608]
100260023: ABC transporter I family member 19 [K12608]
100244105: DExH-box ATP-dependent RNA helicase DExH3 [K14442; EC 5.6.2.6]
100251493: DExH-box ATP-dependent RNA helicase DExH3 isoform X1 [K14442; EC 5.6.2.6]
100252028: DExH-box ATP-dependent RNA helicase DExH1 isoform X1 [K14442; EC 5.6.2.6]
100260829: DExH-box ATP-dependent RNA helicase DExH6 [K14442; EC 5.6.2.6]
100264518: DExH-box ATP-dependent RNA helicase DExH5, mitochondrial isoform X1 [K14442; EC 5.6.2.6]
100258377: poly(A)-specific ribonuclease PARN [K01148; EC 3.1.13.4]
100855155: poly(A)-specific ribonuclease PARN-like [K01148; EC 3.1.13.4]
100241923: polyadenylate-binding protein 2 [K13126]
100255846: polyadenylate-binding protein 8 [K13126]
100256670: polyadenylate-binding protein 6 isoform X1 [K13126]
100262903: polyadenylate-binding protein 2 [K13126]
100263065: polyadenylate-binding protein 3 [K13126]
100267544: polyadenylate-binding protein 7 [K13126]
100242537: mRNA-decapping enzyme-like protein isoform X1 [K12611; EC 3.-.-.-]
100262105: mRNA-decapping enzyme-like protein isoform X2 [K12611; EC 3.-.-.-]
100249543: mRNA-decapping enzyme subunit 2 [K12613; EC 3.6.1.62]
100241111: DEAD-box ATP-dependent RNA helicase 8 [K12614; EC 5.6.2.7]
100251721: DEAD-box ATP-dependent RNA helicase 8 [K12614; EC 5.6.2.7]
100241190: enhancer of mRNA-decapping protein 4 [K12616]
100259985: enhancer of mRNA-decapping protein 4 [K12616]
100255521: protein PAT1 homolog 2 [K12617]
100267869: protein PAT1 homolog isoform X1 [K12617]
100260845: 5'-3' exoribonuclease 3 [K12619; EC 3.1.13.-]
100263222: 5'-3' exoribonuclease 3 isoform X2 [K12619; EC 3.1.13.-]
100249828: sm-like protein LSM1B [K12620]
100250857: sm-like protein LSM1B [K12620]
100253870: sm-like protein LSM3B [K12622]
100241738: probable U6 snRNA-associated Sm-like protein LSm4 [K12623]
100242667: probable U6 snRNA-associated Sm-like protein LSm4 [K12623]
100264807: sm-like protein LSM5 [K12624]
100259432: sm-like protein LSM36B [K12625]
100855332: sm-like protein LSM7 [K12626]
100247782: sm-like protein LSM8 isoform X2 [K12627]
100242642: enolase 1 [K01689; EC 4.2.1.11]
100254950: enolase [K01689; EC 4.2.1.11]
100256026: enolase 1, chloroplastic [K01689; EC 4.2.1.11]
100265663: cytosolic enolase 3 [K01689; EC 4.2.1.11]
100257571: polyribonucleotide nucleotidyltransferase 2, mitochondrial [K00962; EC 2.7.7.8]
100265692: probable polyribonucleotide nucleotidyltransferase 1, chloroplastic [K00962; EC 2.7.7.8]
100262056: uncharacterized protein LOC100262056 [K03654; EC 5.6.2.4]
100242301: ATP-dependent 6-phosphofructokinase 5, chloroplastic [K00850; EC 2.7.1.11]
100242517: ATP-dependent 6-phosphofructokinase 4, chloroplastic isoform X2 [K00850; EC 2.7.1.11]
100243946: ATP-dependent 6-phosphofructokinase 3 [K00850; EC 2.7.1.11]
100245746: ATP-dependent 6-phosphofructokinase 6 [K00850; EC 2.7.1.11]
100251605: ATP-dependent 6-phosphofructokinase 2 [K00850; EC 2.7.1.11]
100853702: ATP-dependent 6-phosphofructokinase 5, chloroplastic [K00850; EC 2.7.1.11]
100248447: heat shock 70 kDa protein, mitochondrial [K04043]
100250929: heat shock 70 kDa protein, mitochondrial isoform X1 [K04043]
100244356: chaperonin CPN60-2, mitochondrial [K04077; EC 5.6.1.7]
100251252: chaperonin 60 subunit beta 4, chloroplastic [K04077; EC 5.6.1.7]
100253324: ruBisCO large subunit-binding protein subunit alpha [K04077; EC 5.6.1.7]
100257653: chaperonin 60 subunit alpha 2, chloroplastic [K04077; EC 5.6.1.7]
100261815: ruBisCO large subunit-binding protein subunit beta, chloroplastic isoform X2 [K04077; EC 5.6.1.7]
100263832: ruBisCO large subunit-binding protein subunit beta, chloroplastic [K04077; EC 5.6.1.7]
100266920: chaperonin CPN60-like 2, mitochondrial isoform X1 [K04077; EC 5.6.1.7]
100266645: small ribosomal subunit protein cS22 [K28431]
